Tetrahydrofolate interconversion in Sutterella megalosphaeroides

Class: One-carbon metabolism. Proteins placed by automatic annotation (unreviewed entries).

Member: glycine hydroxymethyltransferase (EC 2.1.2.1). Genes: glyA1 (SUTMEG_03680, A0A2Z6IA50)
  (6R)-5,10-methylene-5,6,7,8-tetrahydrofolate + glycine + H2O = (6S)-5,6,7,8-tetrahydrofolate + L-serine [RHEA:15481]
Member: formate--tetrahydrofolate ligase (EC 6.3.4.3). Genes: fhs (SUTMEG_16760, A0A2Z6IB64)
  (6S)-5,6,7,8-tetrahydrofolate + formate + ATP = (6R)-10-formyltetrahydrofolate + ADP + phosphate [RHEA:20221]
Member: methylenetetrahydrofolate dehydrogenase (NADP(+)) (EC 1.5.1.5); methenyltetrahydrofolate cyclohydrolase (EC 3.5.4.9). Genes: folD (SUTMEG_05370, A0A2Z6IDC9)
  (6R)-5,10-methylene-5,6,7,8-tetrahydrofolate + NADP(+) = (6R)-5,10-methenyltetrahydrofolate + NADPH [RHEA:22812]
  (6R)-5,10-methenyltetrahydrofolate + H2O = (6R)-10-formyltetrahydrofolate + H(+) [RHEA:23700]
